DTDP-L-rhamnose biosynthesis in Eubacterium oxidoreducens

Class: Carbohydrate biosynthesis. Proteins placed by automatic annotation (unreviewed entries).

Member: dTDP-4-dehydrorhamnose 3,5-epimerase (EC 5.1.3.13). Genes: SAMN02910417_02252 (A0A1G6CB31)
  dTDP-4-dehydro-6-deoxy-alpha-D-glucose = dTDP-4-dehydro-beta-L-rhamnose [RHEA:16969]
Other members. Genes: SAMN02910417_02251 (A0A1G6CB43)
